Phospholipid metabolism in Streptomonospora alba

Class: Lipid metabolism. Proteins placed by automatic annotation (unreviewed entries).

Member: phosphate acyltransferase (EC 2.3.1.274). Genes: plsX (LP52_01080, A0A0C2JU87)
  a fatty acyl-[ACP] + phosphate = an acyl phosphate + holo-[ACP] [RHEA:42292]
Other members. Genes: LP52_24970 (A0A0C2FBE6)
